Pyruvate metabolism - Vigna radiata (mung bean)
KEGG pathway vra00620
Organism: Vigna radiata (mung bean) (Eukaryotes > Plants > Eudicots > Pea family)
Projected from a reference pathway through KEGG orthologs, so not all of it need apply to this organism.
Class: Metabolism > Carbohydrate metabolism

C4-dicarboxylic acid cycle, NADP - malic enzyme type (module M00172, complete in this genome)
1. Phosphoenolpyruvate => Oxaloacetate. Orthophosphate + Oxaloacetate <=> H2O + Phosphoenolpyruvate + CO2 (R00345, EC 4.1.1.31). Catalysed by phosphoenolpyruvate carboxylase: 106753186, 106756025, 106760805, 106770762, 106777342, 106778590.
2. Oxaloacetate <=> (S)-Malate. (S)-Malate + NADP+ <=> Oxaloacetate + NADPH + H+ (R00343, EC 1.1.1.82). Catalysed by malate dehydrogenase (NADP+): 106772560.
3. (S)-Malate <=> Pyruvate + CO2. (S)-Malate + NADP+ <=> Pyruvate + CO2 + NADPH + H+ (R00216, EC 1.1.1.40). Catalysed by malate dehydrogenase (oxaloacetate-decarboxylating)(NADP+): 106759749, 106762185, 106766850, 106772878, 106772991.
4. Pyruvate <=> Phosphoenolpyruvate. ATP + Pyruvate + Orthophosphate <=> AMP + Phosphoenolpyruvate + Diphosphate (R00206, EC 2.7.9.1). Catalysed by pyruvate, orthophosphate dikinase: 106768215.

Pyruvate oxidation, pyruvate => acetyl-CoA (module M00307, complete in this genome)
1. Pyruvate + Thiamin diphosphate => 2-(alpha-Hydroxyethyl)thiamine diphosphate. Pyruvate + Thiamin diphosphate <=> 2-(alpha-Hydroxyethyl)thiamine diphosphate + CO2 (R00014, EC 1.2.4.1). Catalysed by pyruvate dehydrogenase E1 component subunit alpha: 106760161, 106762808, 106768556, 106780359; pyruvate dehydrogenase E1 component subunit beta: 106759465, 106775994.
2. 2-(alpha-Hydroxyethyl)thiamine diphosphate + Enzyme N6-(lipoyl)lysine <=> [Dihydrolipoyllysine-residue acetyltransferase] S-acetyldihydrolipoyllysine + Thiamin diphosphate (R03270, EC 1.2.4.1). Catalysed by pyruvate dehydrogenase E1 component subunit alpha: 106760161, 106762808, 106768556, 106780359; pyruvate dehydrogenase E1 component subunit beta: 106759465, 106775994.
3. [Dihydrolipoyllysine-residue acetyltransferase] S-acetyldihydrolipoyllysine <=> Acetyl-CoA + Enzyme N6-(dihydrolipoyl)lysine. Acetyl-CoA + Enzyme N6-(dihydrolipoyl)lysine <=> CoA + [Dihydrolipoyllysine-residue acetyltransferase] S-acetyldihydrolipoyllysine (R02569, EC 2.3.1.12). Catalysed by pyruvate dehydrogenase E2 component (dihydrolipoyllysine-residue acetyltransferase): 106761900, 106769639, 106772049, 106772727, 106778151.
* Alternative to steps 1-3: Pyruvate => Acetyl-CoA. Pyruvate + CoA + NAD+ <=> Acetyl-CoA + CO2 + NADH + H+ (R00209, EC 1.2.1.104). Catalysed by pyruvate dehydrogenase E1 component subunit alpha: 106760161, 106762808, 106768556, 106780359; pyruvate dehydrogenase E1 component subunit beta: 106759465, 106775994; dihydrolipoyl dehydrogenase: 106760144, 106765435; pyruvate dehydrogenase E2 component (dihydrolipoyllysine-residue acetyltransferase): 106761900, 106769639, 106772049, 106772727, 106778151.
4. Enzyme N6-(dihydrolipoyl)lysine <=> Enzyme N6-(lipoyl)lysine. Enzyme N6-(dihydrolipoyl)lysine + NAD+ <=> Enzyme N6-(lipoyl)lysine + NADH + H+ (R07618, EC 1.8.1.4). Catalysed by dihydrolipoyl dehydrogenase: 106760144, 106765435.

Further reactions
* Oxaloacetate <=> (S)-Malate. (S)-Malate + NAD+ <=> Oxaloacetate + NADH + H+ (R00342, EC 1.1.1.37). Catalysed by malate dehydrogenase: 106772259, 106773703; malate dehydrogenase: 106756295, 106768706, 106769100.
* Phosphoenolpyruvate => Pyruvate. ATP + Pyruvate <=> ADP + Phosphoenolpyruvate (R00200, EC 2.7.1.40). Catalysed by pyruvate kinase: 106757083, 106768737, 106769708, 106772260, 106772347, 106772386, 106772676, 106772700, 106772826, 106774584, 106777571, 106779408.
* Acetyl phosphate => Acetate. Acetyl phosphate + H2O <=> Acetate + Orthophosphate (R00317, EC 3.6.1.7). Catalysed by acylphosphatase: 106771291.
* Acetate <=> Acetyl adenylate. ATP + Acetate <=> Diphosphate + Acetyl adenylate (R00316, EC 6.2.1.1). Catalysed by acetyl-CoA synthetase: 106753952; acetate/butyrate---CoA ligase: 106769132, 106775629.
* Acetyl adenylate <=> Acetyl-CoA. Acetyl adenylate + CoA <=> AMP + Acetyl-CoA (R00236, EC 6.2.1.1). Catalysed by acetyl-CoA synthetase: 106753952; acetate/butyrate---CoA ligase: 106769132, 106775629.
* Acetyl-CoA => Acetoacetyl-CoA. 2 Acetyl-CoA <=> CoA + Acetoacetyl-CoA (R00238, EC 2.3.1.9). Catalysed by acetyl-CoA C-acetyltransferase: 106764727, 106769088.
* Acetyl-CoA => (S)-Malate. (S)-Malate + CoA <=> Acetyl-CoA + H2O + Glyoxylate (R00472, EC 2.3.3.9). Catalysed by malate synthase: 106766317, 106768605.
* (S)-Malate <=> Pyruvate. (S)-Malate + NAD+ <=> Pyruvate + CO2 + NADH + H+ (R00214, EC 1.1.1.39). Catalysed by malate dehydrogenase (decarboxylating): 106759136, 106774063, 106774244.
* Acetyl-CoA => Malonyl-CoA. ATP + Acetyl-CoA + HCO3- <=> ADP + Orthophosphate + Malonyl-CoA (R00742, EC 6.4.1.2). Catalysed by acetyl-CoA carboxylase, biotin carboxylase subunit: 106769074; acetyl-CoA carboxylase carboxyl transferase subunit alpha: 106764858; acetyl-CoA carboxylase biotin carboxyl carrier protein: 106763365, 106774937, 106779583; acetyl-CoA carboxylase / biotin carboxylase 1: 106761817.
* Acetyl-CoA => alpha-Isopropylmalate. alpha-Isopropylmalate + CoA <=> Acetyl-CoA + 3-Methyl-2-oxobutanoic acid + H2O (R01213, EC 2.3.3.13). Catalysed by 2-isopropylmalate synthase: 106753721, 106758343, 106772130.
* (R)-Lactate => Pyruvate. (R)-Lactate + 2 Ferricytochrome c <=> Pyruvate + 2 Ferrocytochrome c + 2 H+ (R00197, EC 1.1.2.4). Catalysed by D-lactate dehydrogenase (cytochrome): 106757761.
* Oxaloacetate <=> Phosphoenolpyruvate. ATP + Oxaloacetate <=> ADP + Phosphoenolpyruvate + CO2 (R00341, EC 4.1.1.49). Catalysed by phosphoenolpyruvate carboxykinase (ATP): 106777641, 106778711.
* Phosphoenolpyruvate => Pyruvate. Nucleoside triphosphate + Pyruvate <=> NDP + Phosphoenolpyruvate (R02320, EC 2.7.1.40). Catalysed by pyruvate kinase: 106757083, 106768737, 106769708, 106772260, 106772347, 106772386, 106772676, 106772700, 106772826, 106774584, 106777571, 106779408.
* (S)-Malate <=> Fumarate. (S)-Malate <=> Fumarate + H2O (R01082, EC 4.2.1.2). Catalysed by fumarate hydratase, class II: 106771344, 106772793.
* (S)-Lactate <=> Pyruvate. (S)-Lactate + NAD+ <=> Pyruvate + NADH + H+ (R00703, EC 1.1.1.27). Catalysed by L-lactate dehydrogenase: 106765855, 106776606.
* Ethanol <=> Acetaldehyde. Ethanol + NADP+ <=> Acetaldehyde + NADPH + H+ (R00746, EC 1.1.1.2). Catalysed by alcohol dehydrogenase (NADP+): 106754917, 106767786, 106773536, 106774226, 106774371, 106774374, 106778699.
* Acetaldehyde <=> Acetate. Acetaldehyde + NAD+ + H2O <=> Acetate + NADH + H+ (R00710, EC 1.2.1.3). Catalysed by aldehyde dehydrogenase (NAD+): 106758153, 106765066, 106765921, 106769274, 106769426, 106769529, 106771087, 106777172, 106779020, 106779917; aldehyde dehydrogenase family 7 member A1: 106762243.
* Ethanol <=> Acetaldehyde. Ethanol + NAD+ <=> Acetaldehyde + NADH + H+ (R00754, EC 1.1.1.1). Catalysed by alcohol dehydrogenase: 106758458, 106770750, 106773627; S-(hydroxymethyl)glutathione dehydrogenase / alcohol dehydrogenase: 106757861, 106764807, 106771196, 106775031, 106779449; alcohol dehydrogenase class-P: 106758458, 106764892, 106765124, 106770750, 106773627, 106778879, 106780687.
* (R)-S-Lactoylglutathione => (R)-Lactate. (R)-S-Lactoylglutathione + H2O <=> Glutathione + (R)-Lactate (R01736, EC 3.1.2.6). Catalysed by hydroxyacylglutathione hydrolase: 106760295, 106763907, 106777035, 106778444.
* Methylglyoxal => (R)-Lactate. (R)-Lactate <=> Methylglyoxal + H2O (R09796, EC 4.2.1.130). Catalysed by D-lactate dehydratase: 106776237.
* (R)-S-Lactoylglutathione <=> Methylglyoxal. (R)-S-Lactoylglutathione <=> Glutathione + Methylglyoxal (R02530, EC 4.4.1.5). Catalysed by lactoylglutathione lyase: 106756444, 106760300, 106762435, 106765794, 106769093, 106769464, 106774404.

Modules complete in this genome
* C4-dicarboxylic acid cycle, NADP - malic enzyme type (M00172)
* CAM (Crassulacean acid metabolism), dark (M00168)
* Pyruvate oxidation, pyruvate => acetyl-CoA (M00307)
* CAM (Crassulacean acid metabolism), light (M00169)
